MapMan bin: RNA biosynthesis > RNA polymerase I-dependent transcription > TFIf basal transcription factor heterodimer
Species: Asparagus officinalis
Database: MapMan bin assignment (PLAZA 5.0)
Identifier: 15.2.5
Parent bin: RNA biosynthesis > RNA polymerase I-dependent transcription
Child terms with annotated genes: RNA biosynthesis > RNA polymerase I-dependent transcription > TFIf basal transcription factor heterodimer > small subunit (1); RNA biosynthesis > RNA polymerase I-dependent transcription > TFIf basal transcription factor heterodimer > large subunit (1)

RNA biosynthesis > RNA polymerase I-dependent transcription > TFIf basal transcription factor heterodimer > small subunit (1):
evm.TU.AsparagusV1_09.1508.V1.1

RNA biosynthesis > RNA polymerase I-dependent transcription > TFIf basal transcription factor heterodimer > large subunit (1):
- evm.TU.AsparagusV1_03.1401.V1.1
